Type II secretion/Type IV pili in Enterocloster bolteae ATCC BAA-613

Genome GCF_002234575.2 (Clostridia); 8 of 27 orthologous groups present.

- GspE, Type II secretion system/type IV pilus assembly ATPase GspE/PulE/PilB (COG2804): CGC65_RS28465 (WP_002568923.1, 572 aa)
- GspF, Type II secretion system/type IV pilus membrane platform protein GspF/PulF/PilC (COG1459): CGC65_RS07125 (WP_002565291.1, 352 aa), CGC65_RS28500 (WP_002568930.1, 396 aa)
- GspO, Type II secretion system/type IV prepilin peptidase GspO/PulO/PilD (COG1989): CGC65_RS08770 (WP_002571418.1, 131 aa), CGC65_RS28470 (WP_002568924.1, 251 aa)
- GspO, Type II secretion system/type IV prepilin peptidase GspO/PulO/PilD (COG2165): CGC65_RS28455 (WP_007035605.1, 145 aa), CGC65_RS28460 (WP_002568922.1, 118 aa)
- FimV, Type IV pilus assembly protein FimV (COG3170): CGC65_RS02555 (WP_007036146.1, 776 aa), CGC65_RS08500 (WP_002565864.1, 2628 aa)
- PilF, Type IV pilus assembly pilotin PilF, contains TPR repeats (COG3063): CGC65_RS08255 (WP_002569875.1, 352 aa)
- PilJ, PilJ domain of type IV pilus chemoreceptor PilJ (COG6004): CGC65_RS19770 (WP_002565122.1, 898 aa)
- PilT, Type IV pilus retraction ATPase PilT/PilU (COG2805): CGC65_RS07150 (WP_002565286.1, 353 aa)
Not found in this genome: EpsS (COG6003), FimT (COG4970), GspC (COG3031), GspD (COG1450), GspL (COG4972), GspM (COG3166), GspN (COG6001), GspS (COG6002), ComE (COG4796), PulJ (COG4795), PilO (COG3167), PilA (COG4969), PilE (COG4968), PilV (COG4967), PilW (COG4966), PilX (COG4726), PilY1 (COG3419), PilX2 (COG6006), PilY2 (COG6005)
